# Benzoate degradation - Martelella sp. AD-3
KEGG pathway maad00362
Organism: Martelella sp. AD-3 (Prokaryotes > Bacteria > Alphaproteobacteria > Martelella)
Derived from the reference map by orthology, which does not show that the pathway is active here.
Class: Metabolism > Xenobiotics biodegradation and metabolism

[Catechol ortho-cleavage, catechol => 3-oxoadipate (module M00568, complete in this genome)]
Step 1: Catechol => cis,cis-Muconate. Catechol + Oxygen <=> cis,cis-Muconate (R00817, EC 1.13.11.1). Catalysed by catechol 1,2-dioxygenase: AZF01_21375.
Step 2: cis,cis-Muconate <=> (S)-5-Oxo-2,5-dihydrofuran-2-acetate (R06989, EC 5.5.1.1). Catalysed by muconate cycloisomerase: AZF01_21365.
Step 3: (S)-5-Oxo-2,5-dihydrofuran-2-acetate <=> 2-Oxo-2,3-dihydrofuran-5-acetate (R06990, EC 5.3.3.4). Catalysed by muconolactone D-isomerase: AZF01_21370.
Step 4: 2-Oxo-2,3-dihydrofuran-5-acetate => 3-Oxoadipate. 2-Oxo-2,3-dihydrofuran-5-acetate + H2O <=> 3-Oxoadipate (R02991, EC 3.1.1.24). Catalysed by 3-oxoadipate enol-lactonase: AZF01_21380; 3-oxoadipate enol-lactonase / 4-carboxymuconolactone decarboxylase: AZF01_20130.

[Further reactions]
- 2-Hydroxycyclohexane-1-carbonyl-CoA => 2-Oxocyclohexane-1-carbonyl-CoA. 2-Hydroxycyclohexane-1-carbonyl-CoA + NAD+ <=> 2-Oxocyclohexane-1-carbonyl-CoA + NADH + H+ (R05582, EC 1.1.1.-). Catalysed by 2-hydroxycyclohexanecarboxyl-CoA dehydrogenase: AZF01_16375.
- Benzene => Phenol. Benzene + Oxygen + NADH + H+ <=> Phenol + NAD+ + H2O (R10042, EC 1.14.13.244). Catalysed by phenol/toluene 2-monooxygenase (NADH) P3/A3: AZF01_11210; phenol/toluene 2-monooxygenase (NADH) P1/A1: AZF01_11200; phenol/toluene 2-monooxygenase (NADH) P2/A2: AZF01_11205; phenol/toluene 2-monooxygenase (NADH) P4/A4: AZF01_11215; phenol/toluene 2-monooxygenase (NADH) P5/A5: AZF01_11220.
- Phenol => Catechol. Phenol + Oxygen + NADH + H+ <=> Catechol + NAD+ + H2O (R10043, EC 1.14.13.244). Catalysed by phenol/toluene 2-monooxygenase (NADH) P3/A3: AZF01_11210; phenol/toluene 2-monooxygenase (NADH) P1/A1: AZF01_11200; phenol/toluene 2-monooxygenase (NADH) P2/A2: AZF01_11205; phenol/toluene 2-monooxygenase (NADH) P4/A4: AZF01_11215; phenol/toluene 2-monooxygenase (NADH) P5/A5: AZF01_11220.
- Cyclohexane-1-carboxylate => trans-4-Hydroxycyclohexanecarboxylate. Cyclohexane-1-carboxylate + 2 Reduced ferredoxin + Oxygen + 2 H+ <=> trans-4-Hydroxycyclohexanecarboxylate + 2 Oxidized ferredoxin + H2O (R13327, EC 1.14.15.40). Catalysed by 3-phenylpropionate/trans-cinnamate dioxygenase ferredoxin reductase component: AZF01_13530, AZF01_18330, AZF01_20395; ferredoxin, 2Fe-2S: AZF01_20400, AZF01_08350.
- Catechol => 2-Hydroxymuconate semialdehyde. Catechol + Oxygen <=> 2-Hydroxymuconate semialdehyde (R00816, EC 1.13.11.2). Catalysed by catechol 2,3-dioxygenase: AZF01_18325, AZF01_08300.
- 2-Hydroxy-2,4-pentadienoate => 4-Hydroxy-2-oxopentanoate. 2-Hydroxy-2,4-pentadienoate + H2O <=> 4-Hydroxy-2-oxopentanoate (R02601, EC 4.2.1.80). Catalysed by 2-keto-4-pentenoate hydratase: AZF01_08285.
- 4-Hydroxy-2-oxopentanoate => Acetaldehyde + Pyruvate. Acetaldehyde + Pyruvate <=> 4-Hydroxy-2-oxopentanoate (R00750, EC 4.1.3.39). Catalysed by 4-hydroxy 2-oxovalerate aldolase: AZF01_08275.
- Acetaldehyde <=> Acetyl-CoA. Acetaldehyde + CoA + NAD+ <=> Acetyl-CoA + NADH + H+ (R00228, EC 1.2.1.10). Catalysed by acetaldehyde dehydrogenase: AZF01_08280.
- 2-Hydroxymuconate semialdehyde => 2-Hydroxymuconate. 2-Hydroxymuconate semialdehyde + NAD+ + H2O <=> 2-Hydroxymuconate + NADH + H+ (R02762, EC 1.2.1.85). Catalysed by aminomuconate-semialdehyde/2-hydroxymuconate-6-semialdehyde dehydrogenase: AZF01_08290.
- 2-Hydroxymuconate <=> gamma-Oxalocrotonate (R03966, EC 5.3.2.6). Catalysed by 4-oxalocrotonate tautomerase: AZF01_15200, AZF01_08265.
- gamma-Oxalocrotonate => 2-Hydroxy-2,4-pentadienoate. gamma-Oxalocrotonate <=> 2-Hydroxy-2,4-pentadienoate + CO2 (R02602, EC 4.1.1.77). Catalysed by 2-oxo-3-hexenedioate decarboxylase: AZF01_08270, AZF01_21095.
- Benzene-1,2,4-triol => 3-Hydroxy-cis,cis-muconate. Benzene-1,2,4-triol + Oxygen <=> 3-Hydroxy-cis,cis-muconate (R04061, EC 1.13.11.37). Catalysed by hydroxyquinol 1,2-dioxygenase: AZF01_21440, AZF01_21760.
- 2-Maleylacetate => 3-Oxoadipate. 3-Oxoadipate + NAD+ <=> 2-Maleylacetate + NADH + H+ (R02988, EC 1.3.1.32). Catalysed by maleylacetate reductase: AZF01_21745.
- 3-Oxoadipate => 3-Oxoadipyl-CoA. Succinyl-CoA + 3-Oxoadipate <=> Succinate + 3-Oxoadipyl-CoA (R02990, EC 2.8.3.6). Catalysed by 3-oxoadipate CoA-transferase, alpha subunit: AZF01_17825; 3-oxoadipate CoA-transferase, beta subunit: AZF01_17830.
- 3-Oxoadipyl-CoA => Succinyl-CoA + Acetyl-CoA. Succinyl-CoA + Acetyl-CoA <=> CoA + 3-Oxoadipyl-CoA (R00829, EC 2.3.1.174). Catalysed by 3-oxoadipyl-CoA thiolase: AZF01_17835, AZF01_18895.
- 2-Maleylacetate => 3-Oxoadipate. 3-Oxoadipate + NADP+ <=> 2-Maleylacetate + NADPH + H+ (R02989, EC 1.3.1.32). Catalysed by maleylacetate reductase: AZF01_21745.
- 3,4-Dihydroxybenzoate => 3-Carboxy-cis,cis-muconate. 3,4-Dihydroxybenzoate + Oxygen <=> 3-Carboxy-cis,cis-muconate (R01631, EC 1.13.11.3). Catalysed by protocatechuate 3,4-dioxygenase, alpha subunit: AZF01_20140; protocatechuate 3,4-dioxygenase, beta subunit: AZF01_20135.
- 3-Carboxy-cis,cis-muconate => 2-Carboxy-2,5-dihydro-5-oxofuran-2-acetate. 2-Carboxy-2,5-dihydro-5-oxofuran-2-acetate <=> 3-Carboxy-cis,cis-muconate (R03307, EC 5.5.1.2). Catalysed by 3-carboxy-cis,cis-muconate cycloisomerase: AZF01_20145, AZF01_00280.
- 2-Carboxy-2,5-dihydro-5-oxofuran-2-acetate <=> 2-Oxo-2,3-dihydrofuran-5-acetate. 2-Carboxy-2,5-dihydro-5-oxofuran-2-acetate <=> 2-Oxo-2,3-dihydrofuran-5-acetate + CO2 (R03470, EC 4.1.1.44). Catalysed by 4-carboxymuconolactone decarboxylase: AZF01_21215, AZF01_22280; 3-oxoadipate enol-lactonase / 4-carboxymuconolactone decarboxylase: AZF01_20130.
- 3,4-Dihydroxybenzoate => 4-Carboxy-2-hydroxymuconate semialdehyde. 3,4-Dihydroxybenzoate + Oxygen <=> 4-Carboxy-2-hydroxymuconate semialdehyde (R01632, EC 1.13.11.8). Catalysed by protocatechuate 4,5-dioxygenase, alpha chain: AZF01_20310; protocatechuate 4,5-dioxygenase, beta chain: AZF01_20305, AZF01_14285.
- Parapyruvate => Pyruvate. Parapyruvate <=> 2 Pyruvate (R00008, EC 4.1.3.17). Catalysed by 4-hydroxy-4-methyl-2-oxoglutarate aldolase: AZF01_20425, AZF01_03570.
- 4-Hydroxybenzoate <=> 3,4-Dihydroxybenzoate. 4-Hydroxybenzoate + Oxygen + NADPH + H+ <=> 3,4-Dihydroxybenzoate + NADP+ + H2O (R01298, EC 1.14.13.2). Catalysed by p-hydroxybenzoate 3-monooxygenase: AZF01_17840.
- 3-Hydroxypimeloyl-CoA => 3-Oxopimeloyl-CoA. 3-Hydroxypimeloyl-CoA + NAD+ <=> 3-Oxopimeloyl-CoA + NADH + H+ (R05305, EC 1.1.1.35). Catalysed by 3-hydroxyacyl-CoA dehydrogenase: AZF01_17535, AZF01_20745.
- (S)-3-Hydroxybutanoyl-CoA => Acetoacetyl-CoA. (S)-3-Hydroxybutanoyl-CoA + NADP+ <=> Acetoacetyl-CoA + NADPH + H+ (R01976, EC 1.1.1.157). Catalysed by 3-hydroxybutyryl-CoA dehydrogenase: AZF01_17495, AZF01_14190.
- Acetoacetyl-CoA => Acetyl-CoA. 2 Acetyl-CoA <=> CoA + Acetoacetyl-CoA (R00238, EC 2.3.1.9). Catalysed by acetyl-CoA C-acetyltransferase: AZF01_22050, AZF01_03795.
- 3-Hydroxybenzoate => 2,5-Dihydroxybenzoate. 3-Hydroxybenzoate + Oxygen + NADH + H+ <=> 2,5-Dihydroxybenzoate + NAD+ + H2O (R02589, EC 1.14.13.24). Catalysed by 3-hydroxybenzoate 6-monooxygenase: AZF01_02545.
- (1E)-4-Oxobut-1-ene-1,2,4-tricarboxylate => 4-Carboxy-4-hydroxy-2-oxoadipate. 4-Carboxy-4-hydroxy-2-oxoadipate <=> (1E)-4-Oxobut-1-ene-1,2,4-tricarboxylate + H2O (R04478, EC 4.2.1.83). Catalysed by 4-oxalomesaconate hydratase: AZF01_20415.
- 4-Carboxy-4-hydroxy-2-oxoadipate <=> Oxaloacetate + Pyruvate (R00350, EC 4.1.3.17). Catalysed by 4-hydroxy-4-methyl-2-oxoglutarate aldolase: AZF01_20425, AZF01_03570.
- (1E)-4-Oxobut-1-ene-1,2,4-tricarboxylate <=> (1E,3E)-4-Hydroxybuta-1,3-diene-1,2,4-tricarboxylate (R07839, EC 5.3.2.8). Catalysed by 4-oxalomesaconate tautomerase: AZF01_20430.
- 3-Sulfocatechol => 2-Hydroxymuconate. 3-Sulfocatechol + Oxygen + H2O <=> 2-Hydroxymuconate + Sulfite (R07795, EC 1.13.11.2). Catalysed by catechol 2,3-dioxygenase: AZF01_18325, AZF01_08300.

[Modules complete in this genome]
- Catechol ortho-cleavage, catechol => 3-oxoadipate (M00568)
- Catechol meta-cleavage, catechol => acetyl-CoA / 4-methylcatechol => propanoyl-CoA (M00569)
